MapMan bin: Protein modification > glycosylation > N-linked glycosylation > dolichol-phosphate-linked oligosaccharide precursor assembly > alpha-1,2-mannosyltransferase (ALG9)
Species: Allium sativum
Database: MapMan bin assignment (PLAZA 5.0)
Identifier: 18.1.1.4.8
Parent bin: Protein modification > glycosylation > N-linked glycosylation > dolichol-phosphate-linked oligosaccharide precursor assembly

Genes assigned to this bin (2):
- Asa6G01756
- Asa8G02064
